Organism: Rattus norvegicus (translated from human by orthology)

Regulation collected from pathway and interaction resources:
- A0A0G2JSI8 regulates transcription of [this gene product] [HTRIdb; PMID 20610535]
- Foxp3 regulates transcription of [this gene product] [HTRIdb; PMID 20554955]

Target: Or2b2
Identifier: A0A8I6AE88